One subsystem of EMBL GEMs Raineyella antarctica LZ 22, a genome-scale metabolic model of Raineyella antarctica LZ 22: 13 reactions and 17 genes.
The model file names no subsystems; reactions are grouped by the subsystem or pathway that their identifiers have in BiGG, VMH, KEGG or MetaCyc, so a group may be only a fragment of its pathway.

reaction | equation | compartment | EC | gene rule | PMID
Aspartate kinase | L-Aspartate + ATP ⇌ 4-Phospho-L-aspartate + ADP | cytosol | 2.7.2.4 | WP_092607432.1 | -
Aspartate-semialdehyde dehydrogenase | L-Aspartate 4-semialdehyde + NADP+ + Phosphate ⇌ 4-Phospho-L-aspartate + H+ + NADPH | cytosol | 1.2.1.11 | WP_092607065.1 | -
L-allo-threonine dehydrogenase | L-Allo-threonine + NADP+ ⇌ L-2-Amino-3-oxobutanoate + H+ + NADPH | cytosol | 1.1.1.381 | WP_092606157.1 or WP_092607475.1 | -
Homoserine dehydrogenase (NADPH) | L-Homoserine + NADP+ ⇌ L-Aspartate 4-semialdehyde + H+ + NADPH | cytosol | 1.1.1.3 | WP_092609560.1 | -
Dihydrodipicolinate synthase | L-Aspartate 4-semialdehyde + Pyruvate → 2,3-Dihydrodipicolinate + H+ + 2 H2O | cytosol | - | WP_092605692.1 | -
Dihydrodipicolinate reductase (NADPH) | 2,3-Dihydrodipicolinate + H+ + NADPH → NADP+ + 2,3,4,5-Tetrahydrodipicolinate | cytosol | 1.3.1.26 | WP_092611566.1 | -
Tetrahydrodipicolinate succinylase | H2O + Succinyl-CoA + 2,3,4,5-Tetrahydrodipicolinate → CoA + N-Succinyl-2-L-amino-6-oxoheptanedioate | cytosol | 2.3.1.117 | WP_092605678.1 | -
Succinyldiaminopimelate transaminase | 2-Oxoglutarate + N-Succinyl-LL-2,6-diaminoheptanedioate ⇌ L-Glutamate + N-Succinyl-2-L-amino-6-oxoheptanedioate | cytosol | 2.6.1.17 | WP_092605674.1 or WP_092612525.1 | -
Homoserine kinase | ATP + L-Homoserine → ADP + H+ + O-Phospho-L-homoserine | cytosol | 2.7.1.39 | WP_092609557.1 | -
Threonine synthase | H2O + O-Phospho-L-homoserine → Phosphate + L-Threonine | cytosol | 4.2.3.1 | WP_092606487.1 or WP_092612474.1 | -
Succinyl-diaminopimelate desuccinylase | H2O + N-Succinyl-LL-2,6-diaminoheptanedioate → LL-2,6-Diaminoheptanedioate + Succinate | cytosol | 3.5.1.18 | WP_092605302.1 or WP_092605680.1 | -
Diaminopimelate epimerase | LL-2,6-Diaminoheptanedioate ⇌ Meso-2,6-Diaminoheptanedioate | cytosol | 5.1.1.7 | WP_092609271.1 | -
Diaminopimelate decarboxylase | Meso-2,6-Diaminoheptanedioate + H+ → CO2 + L-Lysine | cytosol | 4.1.1.20 | WP_092609563.1 | -

Subsystem: Threonine and Lysine Metabolism